Organism: Marchantia polymorpha
Source: MapMan bin assignment (MapMan store resource 538)

Genes assigned to this bin (1):
- mapoly0047s0024

MapMan bin: RNA biosynthesis > RNA polymerase II-dependent transcription > transcription co-activation > TAF module shared with SAGA/TFIId complexes > component TAF12
Identifier: 15.3.4.1.5
Parent bin: RNA biosynthesis > RNA polymerase II-dependent transcription > transcription co-activation > TAF module shared with SAGA/TFIId complexes
